(R,R)-butane-2,3-diol biosynthesis in Salmonirosea aquatica

Class: Polyol metabolism. Proteins placed by automatic annotation (unreviewed entries).

Sub-pathway: (R,R)-butane-2,3-diol from pyruvate
Step 2 of 3: acetolactate decarboxylase (EC 4.1.1.5). Genes: budA (GBK04_18255, A0A7C9BGE1)
  (2S)-2-acetolactate + H(+) = (R)-acetoin + CO2 [RHEA:21580]
